tRNA modification in Candidatus Ruthia magnifica Cm Calyptogena magnifica

Genome GCF_000015105.1 (Gammaproteobacteria); 29 of 67 orthologous groups present.

- DusA, tRNA-dihydrouridine synthase (COG0042; EC 1.3.1.91): RMAG_RS02225 (WP_011737826.1, 322 aa)
- MiaA, tRNA A37 N6-isopentenylltransferase MiaA (COG0324; EC 2.5.1.75): RMAG_RS03780 (WP_011738117.1, 305 aa)
- MiaB, tRNA A37 methylthiotransferase MiaB (COG0621; EC 2.8.4.3): RMAG_RS03670 (WP_011738096.1, 444 aa)
- TsaB, tRNA A37 threonylcarbamoyladenosine modification protein TsaB (COG1214): RMAG_RS03305 (WP_011738029.1, 219 aa)
- TsaC, tRNA A37 threonylcarbamoyladenosine synthetase subunit TsaC/SUA5/YrdC (COG0009; EC 2.7.7.87): RMAG_RS02480 (WP_011737875.1, 178 aa)
- TsaD, tRNA A37 threonylcarbamoyltransferase TsaD (COG0533; EC 2.3.1.234): RMAG_RS04860 (WP_049752802.1, 349 aa)
- TsaE, tRNA A37 threonylcarbamoyladenosine biosynthesis protein TsaE (COG0802): RMAG_RS04260 (WP_011738198.1, 156 aa)
- TrmB, tRNA G46 N7-methylase TrmB (COG0220; EC 2.1.1.33): RMAG_RS04950 (WP_011738328.1, 185 aa)
- TrmD, tRNA G37 N-methylase TrmD (COG0336; EC 2.1.1.228): RMAG_RS01425 (WP_011737682.1, 224 aa)
- MnmA, tRNA U34 2-thiouridine synthase MnmA/TrmU, contains the PP-loop ATPase domain (COG0482; EC 2.8.1.13): RMAG_RS03690 (WP_011738099.1, 363 aa), RMAG_RS04370 (WP_034415865.1, 348 aa)
- MnmE, tRNA U34 5-carboxymethylaminomethyl modifying GTPase MnmE/TrmE (COG0486): RMAG_RS05060 (WP_011738345.1, 447 aa)
- MnmG, tRNA U34 5-carboxymethylaminomethyl modifying enzyme MnmG/GidA (COG0445): RMAG_RS00385 (WP_041194914.1, 622 aa)
- PcnB, tRNA nucleotidyltransferase/poly(A) polymerase (COG0617; EC 2.7.7.72): RMAG_RS01030 (WP_011737611.1, 362 aa), RMAG_RS02405 (WP_011737861.1, 379 aa)
- QueC, 7-cyano-7-deazaguanine synthase (queuosine biosynthesis) (COG0603; EC 6.3.4.20): RMAG_RS02820 (WP_011737941.1, 230 aa)
- QueD, 6-pyruvoyl-tetrahydropterin synthase (COG0720; EC 4.1.2.50): RMAG_RS01550 (WP_011737706.1, 125 aa)
- QueE, 7-carboxy-7-deazaguanine synthase NrdG/QueE (COG0602; EC:4.3.99.3): RMAG_RS02150 (WP_011737813.1, 213 aa)
- QueFC, NADPH-dependent 7-cyano-7-deazaguanine reductase QueF, C-terminal domain (COG0780; EC 1.7.1.13): RMAG_RS02400 (WP_011737860.1, 128 aa)
- SpoU, tRNA G18 (ribose-2'-O)-methylase SpoU (COG0566; EC 2.1.1.34): RMAG_RS02685 (WP_011737916.1, 247 aa)
- TadA, tRNA(Arg) A34 adenosine deaminase TadA (COG0590; EC 3.5.4.33): RMAG_RS04540 (WP_011738253.1, 156 aa)
- RluF, tRNA(Tyr)-35 pseudouridylate synthase RluF (COG1187): RMAG_RS01745 (WP_011737740.1, 242 aa), RMAG_RS05440 (WP_024792213.1, 61 aa)
- TilS, tRNA(Ile)-lysidine synthase TilS/MesJ or tRNA-C32 2-thiocytidine synthase TtcA (COG0037; EC 6.3.4.19;EC 2.8.1.-): RMAG_RS00650 (WP_011737543.1, 390 aa), RMAG_RS02905 (WP_011737957.1, 263 aa)
- Trm4, tRNA-C34 or C48 C5-methylase Trm4/Trm9 (COG0144; EC:2.1.1.229;EC 2.1.1.-): RMAG_RS01085 (WP_011737622.1, 421 aa)
- Trm7, tRNA-C32/G34 (ribose-2'-O)-methylase Trm7 (COG0293; EC 2.1.1.205): RMAG_RS01870 (WP_011737764.1, 207 aa)
- TrmJ, tRNA-C32,U32 (ribose-2'-O)-methylase TrmJ or a related methyltransferase (COG0565; EC 2.1.1.200): RMAG_RS02465 (WP_034416048.1, 247 aa)
- CmoM, tRNA-U34 5-carboxymethoxyuridine methylase CmoM (COG2227; EC:2.1.1.-): RMAG_RS03040 (WP_011737983.1, 234 aa), RMAG_RS04450 (WP_011738235.1, 377 aa)
- TapT, tRNA-U47 aminocarboxypropyltransferase TapT (COG1187; EC:2.5.1.25): RMAG_RS01745 (WP_011737740.1, 242 aa), RMAG_RS05440 (WP_024792213.1, 61 aa)
- TrmL, tRNA(Leu) C34 or U34 (ribose-2'-O)-methylase TrmL, contains SPOUT domain (COG0219; EC 2.1.1.207): RMAG_RS03885 (WP_011738136.1, 153 aa)
- TruA, tRNA-U38,U39,U40 pseudouridine synthase TruA (COG0101; EC 5.4.99.12): RMAG_RS04880 (WP_011738315.1, 247 aa)
- TruB, tRNA-U55 pseudouridine synthase TruB (COG0130; EC 5.4.99.25): RMAG_RS00325 (WP_011737484.1, 302 aa)
Not found in this genome: MiaE (COG4445), TcdA (COG1179), Bud32 (COG3642), Pcc1 (COG2892), Trm11 (COG1041), MnmC (COG4121), QueA (COG0809), QueG (COG1600), CCA1 (COG1746), Cgi121 (COG1617), Gcd14 (COG2519), Pus10 (COG1258), SEN2 (COG1676), SelU (COG2603), Tan1 (COG1818), Tgt (COG0343), Thg1 (COG4021), TiaS (COG1571), TmcA (COG1444), TmcAL (COG1323), Trl1 (COG5324), Trm5 (COG2520), TrmA (COG2265), TrmFO (COG1206), Dcm (COG0270), CmoB (COG0500), TrmK (COG2384), TrmN6 (COG4123), TrmO (COG1720), TrmR (COG4122), TrmY (COG1901), Trm1 (COG1867), Trm10 (COG2419), Trm14 (COG0116), TruD (COG0585), Tyw1 (COG0731), Tyw3 (COG1590),  (COG2117)
